Organism: Rattus norvegicus (translated from human by orthology)
Evidence: text mining, prediction, high-throughput screens or automatic expansion of pathway diagrams; not curated as such by hand

Text-mined or predicted regulation:
1. Cdk2 acts on [this gene product] [NetworKIN; PMID 17570479]
2. Gsk3b acts on [this gene product] [NetworKIN; PMID 17570479]
3. Transcription factors without a cited paper, each regulates transcription of [this gene product]: A0A8I5ZMQ8, E2f4, Egr1, Esr1, Gata2, Gata3, Hnf4a, Mitf, Tal1, Tfap2c, Tp53 [PAZAR, DoRothEA confidence D]; A0A8I6AMA1, Fli1 [ARACNe-GTEx, ReMap, DoRothEA confidence C]; Bach2, Bcl6, Elf5, Foxp2, Nfatc1, Nr4a1, Relb [ReMap, DoRothEA confidence D]; Ets1 [ARACNe-GTEx, PAZAR, ReMap, DoRothEA confidence B]; Fos [ENCODE-proximal, PAZAR, DoRothEA confidence D]; Foxa1 [ENCODE-proximal, JASPAR, PAZAR, DoRothEA confidence C]

Target: A6IFX9
Identifier: A6IFX9